Organism: Helcococcus ovis. Proteins placed by automatic annotation (unreviewed entries).

Member: tRNA-guanosine(34) preQ1 transglycosylase (EC 2.4.2.29). Genes: tgt (EQF91_07360, A0A4R9C125)
  7-aminomethyl-7-carbaguanine + guanosine(34) in tRNA = 7-aminomethyl-7-carbaguanosine(34) in tRNA + guanine [RHEA:24104]
Member: S-adenosylmethionine:tRNA ribosyltransferase-isomerase (EC 2.4.99.17). Genes: queA (EQF91_07365, A0A4R9BZV5)
  7-aminomethyl-7-carbaguanosine(34) in tRNA + S-adenosyl-L-methionine = epoxyqueuosine(34) in tRNA + adenine + L-methionine + 2 H(+) [RHEA:32155]
Member: epoxyqueuosine reductase (EC 1.17.99.6). Genes: queH (EQF91_06535, A0A4V3IY69)
  epoxyqueuosine(34) in tRNA + AH2 = queuosine(34) in tRNA + A + H2O [RHEA:32159]

Pathway: tRNA-queuosine biosynthesis (trna modification) in Helcococcus ovis.
